Cell wall organisation > pectin > rhamnogalacturonan I > modification and degradation > alpha-L-arabinofuranosidase activities
Digitaria exilis, MapMan bin assignment (PLAZA 5.0)

Identifier: 21.3.2.2.4
Parent bin: Cell wall organisation > pectin > rhamnogalacturonan I > modification and degradation
Child terms with annotated genes: Cell wall organisation > pectin > rhamnogalacturonan I > modification and degradation > alpha-L-arabinofuranosidase activities > bifunctional alpha-L-arabinofuranosidase and beta-D-xylosidase (ASD) (13); Cell wall organisation > pectin > rhamnogalacturonan I > modification and degradation > alpha-L-arabinofuranosidase activities > bifunctional alpha-L-arabinofuranosidase and beta-D-xylosidase (BXL) (18)

Cell wall organisation > pectin > rhamnogalacturonan I > modification and degradation > alpha-L-arabinofuranosidase activities > bifunctional alpha-L-arabinofuranosidase and beta-D-xylosidase (ASD) (13):
- Dexi2A01G0037190
- Dexi2B01G0036180
- Dexi3A01G0001710
- Dexi3B01G0001750
- Dexi8A01G0001770
- Dexi8A01G0007610
- Dexi8A01G0007620
- Dexi8B01G0001650
- Dexi8B01G0006570
- Dexi8B01G0006580
- Dexi8B01G0006590
- Dexi9A01G0037370
- Dexi9B01G0036160

Cell wall organisation > pectin > rhamnogalacturonan I > modification and degradation > alpha-L-arabinofuranosidase activities > bifunctional alpha-L-arabinofuranosidase and beta-D-xylosidase (BXL) (18):
Dexi1A01G0028920, Dexi1B01G0026550, Dexi4A01G0014260, Dexi4B01G0014250, Dexi5A01G0013960, Dexi5B01G0014110, Dexi7A01G0020420, Dexi7B01G0021180, Dexi8A01G0009430, Dexi8A01G0009540, Dexi8A01G0009550, Dexi8A01G0017530, Dexi8B01G0008340, Dexi8B01G0008490, Dexi8B01G0008500, Dexi8B01G0015700, DexiUA01G0015660, DexiUA01G0022030
